Amino acid metabolism > aspartate group amino acid biosynthesis > aspartate-derived amino acids > aspartate kinase
Arabidopsis thaliana, MapMan bin assignment (MapMan store resource 532)

Identifier: 4.2.2.1
Parent bin: Amino acid metabolism > aspartate group amino acid biosynthesis > aspartate-derived amino acids

Genes assigned to this bin (3):
- AK-LYS1 (aspartate kinase 1)
- AK3 (aspartate kinase 3)
- CARAB-AK-LYS (Aspartate kinase family protein)
